Organism: Avicennia marina
Source: MapMan bin assignment (PLAZA 5.0)

Genes assigned to this bin (1):
- MSTRG.18200

MapMan bin: Cell cycle organisation > mitosis and meiosis > sister chromatid separation > cohesin regulator complex > component SCC3
Identifier: 13.3.4.1.5
Parent bin: Cell cycle organisation > mitosis and meiosis > sister chromatid separation > cohesin regulator complex
